Organism: Allium sativum
Source: MapMan bin assignment (PLAZA 5.0)

Component ILP1 (1):
Asa7G05705

Component STIPL (1):
Asa5G01658

Helicase component Prp43 (1):
Asa5G05894

MapMan bin: RNA processing > pre-mRNA splicing > spliceosome assembly and disassembly > Intron-Lariat Spliceosome (ILS) complex
Identifier: 16.2.7.3
Parent bin: RNA processing > pre-mRNA splicing > spliceosome assembly and disassembly
Child terms with annotated genes: RNA processing > pre-mRNA splicing > spliceosome assembly and disassembly > Intron-Lariat Spliceosome (ILS) complex > component ILP1 (1); RNA processing > pre-mRNA splicing > spliceosome assembly and disassembly > Intron-Lariat Spliceosome (ILS) complex > component STIPL (1); RNA processing > pre-mRNA splicing > spliceosome assembly and disassembly > Intron-Lariat Spliceosome (ILS) complex > helicase component Prp43 (1)
